Molybdopterin biosynthesis in Enterocloster clostridioformis

Class: Cofactor biosynthesis. Proteins placed by automatic annotation (unreviewed entries).

Member: molybdopterin molybdotransferase (EC 2.10.1.1). Genes: moeA3 (NCTC11224_04734, A0A174K3I8), NCTC11224_03547 (A0A174PRH8)
  adenylyl-molybdopterin + molybdate = Mo-molybdopterin + AMP + H(+) [RHEA:35047]
Member: GTP 3',8-cyclase (EC 4.1.99.22). Genes: moaA (NCTC11224_03549, A0A174PRP2)
  GTP + AH2 + S-adenosyl-L-methionine = (8S)-3',8-cyclo-7,8-dihydroguanosine 5'-triphosphate + 5'-deoxyadenosine + L-methionine + A + H(+) [RHEA:49576]
Member: cyclic pyranopterin monophosphate synthase (EC 4.6.1.17). Genes: moaC (NCTC11224_03548, A0A174PVQ0)
  (8S)-3',8-cyclo-7,8-dihydroguanosine 5'-triphosphate = cyclic pyranopterin phosphate + diphosphate [RHEA:49580]
